Peptidoglycan recycling in Roseovarius azorensis

Class: Cell wall biogenesis. Proteins placed by automatic annotation (unreviewed entries).

Member: anhydro-N-acetylmuramic acid kinase (EC 2.7.1.170). Genes: anmK (SAMN05443999_10347, A0A1H7LFR8)
  1,6-anhydro-N-acetyl-beta-muramate + ATP + H2O = N-acetyl-D-muramate 6-phosphate + ADP + H(+) [RHEA:24952]
